UMP biosynthesis via de novo pathway in Deinococcus peraridilitoris DSM 19664

Class: Pyrimidine metabolism. Proteins placed by automatic annotation (unreviewed entries).

Sub-pathway: (S)-dihydroorotate from bicarbonate
Step 1 of 3: carbamoyl-phosphate synthase (glutamine-hydrolyzing) (EC 6.3.5.5); glutaminase (EC 3.5.1.2). Genes: carA (Deipe_2931, L0A3B4)
  hydrogencarbonate + L-glutamine + 2 ATP + H2O = carbamoyl phosphate + L-glutamate + 2 ADP + phosphate + 2 H(+) [RHEA:18633]
  L-glutamine + H2O = L-glutamate + NH4(+) [RHEA:15889]
Step 1 of 3: carbamoyl-phosphate synthase (glutamine-hydrolyzing) (EC 6.3.5.5); carbamoyl-phosphate synthase (ammonia) (EC 6.3.4.16). Genes: carB (Deipe_2924, L0A3F8)
  hydrogencarbonate + L-glutamine + 2 ATP + H2O = carbamoyl phosphate + L-glutamate + 2 ADP + phosphate + 2 H(+) [RHEA:18633]
  hydrogencarbonate + NH4(+) + 2 ATP = carbamoyl phosphate + 2 ADP + phosphate + 2 H(+) [RHEA:18029]
Step 2 of 3: aspartate carbamoyltransferase (EC 2.1.3.2). Genes: pyrB (Deipe_3463, L0A4V9)
  carbamoyl phosphate + L-aspartate = N-carbamoyl-L-aspartate + phosphate + H(+) [RHEA:20013]
Step 3 of 3: dihydroorotase (EC 3.5.2.3). Genes: pyrC (Deipe_3464, L0A6S9)
  (S)-dihydroorotate + H2O = N-carbamoyl-L-aspartate + H(+) [RHEA:24296]

Sub-pathway: orotate from (S)-dihydroorotate (quinone route)
Step 1 of 1: dihydroorotate dehydrogenase (quinone) (EC 1.3.5.2). Genes: pyrD (Deipe_3465, L0A4T8)
  (S)-dihydroorotate + a quinone = orotate + a quinol [RHEA:30187]

Sub-pathway: UMP from orotate
Step 1 of 2: orotate phosphoribosyltransferase (EC 2.4.2.10). Genes: pyrE (Deipe_0943, K9ZY29)
  orotidine 5'-phosphate + diphosphate = orotate + 5-phospho-alpha-D-ribose 1-diphosphate [RHEA:10380]
Step 2 of 2: orotidine-5'-phosphate decarboxylase (EC 4.1.1.23). Genes: pyrF (Deipe_0988, L0A052)
  orotidine 5'-phosphate + H(+) = UMP + CO2 [RHEA:11596]
